β-carotene biosynthesis

Organism: Zea mays Ki11
Source: MaizeGDB_E2P2_Ki11 E2P2 pathway table (computationally predicted pathway/genome database)

Identifier: PWY-5943
Pathway class: C40 Carotenoid Biosynthesis
Evidence in the reference record: computational, experimental
References: PMID 9391170

Summary (from the reference record of this pathway):
General information: Carotenoids with cyclic ends are integral constituents of plants, algae and cyanobacteria photosynthetic reaction centers. Animals, including humans, cannot synthesize carotenoids, although they are an essential source of retinoids and vitamin A. These isoprenoids pigments are lipid-soluble and are involved in a variety of functions including: protection against photooxidative stress through energy-dissipation of excess light absorbed by the antenna pigments; light-harvest for photosynthesis; the prominent lutein, as well as zeaxanthin, are involved in the reduction of cataract and macular degeneration; others are exploited as coloring agents in flowers and fruits to attract pollinators (and in industry as food colorant) and agents of seed dispersal; finally they are precursors for the plant growth hormone abscisic acid and vitamin A (for a succinct review of the applications of carotenoids, see [PMID 15012246]). Carotenoids are C40 isoprenoids which consist of eight isoprene units and can be divided in two major groups: carotene and xanthophylls. Carotenes are linear or cyclized hydrocarbons such as lycopene, α-carotene and β-carotene. Xanthophylls are oxygenated derivatives (epoxy, keto or hydroxyl groups) of carotenes; for example: lutein, zeaxanthin. The carotenoid composition varies from species to species; the concentration and composition of xanthophylls are affected by light intensity and the accumulation of specific carotenoids in fruit and flower chromoplasts is a highly, developmentally regulated process [PMID 12232210, 8485401]. Important carotenoids variations are observed during fruit ripening (for review, see [PMID 10205893]). Higher plant chloroplasts typically accumulate lutein, β-carotene, violaxanthin and neoxanthin in the thylakoid membrane-bound photosystems [PMID 1885603]. β-Carotene is generally found in the reaction center where it plays a critical photoprotective role by quenching triplet chlorophyll and singlet oxygen, and can undergo rapid degradation during photooxidation. Adjacent to the reaction centers, in the core complex proteins, β-carotene and lutein can be found [PMID 1885603, 8444169]. Finally, the surrounding antenna complexes contain xanthophylls (lutein, violaxanthin and neoxanthin) [PMID 1885603, 8444169]. In the chromoplasts of ripening fruits and flower petals, and in the chloroplasts of senescing leaves, the carotenoids are found in membranes or in oil bodies or other structures within the stroma. This pathway: An important branch-point in the biosynthesis of carotenoids lies in the cyclization of the linear, pink all-trans-lycopene into carotenes with all-β-, all-ε- or mixed β and ε rings. The cyclization reactions are catalyzed by lycopene β- or ε-cyclases. These cyclases all share a conserved amino acid sequence signature and bind dinucleotides such as FAD and NADP [PMID 8837512], but otherwise share little resemblance. A single cyclization performed by a lycopene β-cyclase adds a β ring at one end, resulting in γ-carotene. A second cyclization at the other end produces all-trans-β-carotene.

Reaction steps:
1. all-trans-lycopene => γ-carotene (EC 5.5.1.19; RXN1F-150)
   no enzyme is linked to this step in the database
2. γ-carotene => β-carotene (EC 5.5.1.19; RXN1F-151)
   enzyme: lycopene beta-cyclase, encoded by Zm00030ab179460, Zm00030ab236380

Genes (2): Zm00030ab179460, Zm00030ab236380
